A KEGG organism pathway
Organism: Methanolacinia petrolearia (Prokaryotes > Archaea > Methanobacteriota > Methanolacinia)
Derived from the reference map by orthology, which does not show that the pathway is active here.

## Reactions
- 2,4-Diamino-6-nitrotoluene <=> 2,4-Diamino-6-hydroxylaminotoluene (R08034, EC 1.2.7.1, 1.2.7.4). Catalysed by pyruvate ferredoxin oxidoreductase alpha subunit: Mpet_0569, Mpet_2665; pyruvate ferredoxin oxidoreductase beta subunit: Mpet_0568, Mpet_2666; pyruvate ferredoxin oxidoreductase delta subunit: Mpet_0571, Mpet_2664; pyruvate ferredoxin oxidoreductase gamma subunit: Mpet_0570, Mpet_2663; anaerobic carbon-monoxide dehydrogenase catalytic subunit: Mpet_0907.

## Compounds on the reference map, across all species
4-Cresol; (S)-Methylmalonate semialdehyde; 2,4-Dinitrotoluene; 2,4-Diaminotoluene; Trinitrotoluene; 4-Hydroxylamino-2,6-dinitrotoluene; 2-Hydroxylamino-4,6-dinitrotoluene; 4-Amino-2,6-dinitrotoluene; 2-Amino-4,6-dinitrotoluene; 2,4-Diamino-6-nitrotoluene; 2,6-Diamino-4-nitrotoluene; 2-Amino-4-nitrotoluene; 2,4-Diamino-6-hydroxylaminotoluene; 2,4,6-Triaminotoluene; 2,4,6-Trihydroxytoluene; 2,4-Dihydroxylamino-6-nitrotoluene; 4-Amino-2-hydroxylamino-6-nitrotoluene; 4,4',6,6'-Tetranitro-2,2'-azoxytoluene; 2,4',6,6'-Tetranitro-2',4-azoxytoluene; 2,2',6,6'-Tetranitro-4,4'-azoxytoluene; 2-Amino-5-hydroxyl-4-hydroxylamino-6-nitrotoluene; 4-Acetamido-2-amino-6-nitrotoluene; 4-Methyl-5-nitrocatechol; 2-Hydroxy-5-methylquinone; 2,4,5-Trihydroxytoluene; cis,cis-2,4-Dihydroxy-5-methyl-6-oxo-2,4-hexadienoate; 4-Amino-2-nitrotoluene

Name of this pathway: Nitrotoluene degradation - Methanolacinia petrolearia
KEGG pathway mpi00633
Class: Metabolism > Xenobiotics biodegradation and metabolism

## Related pathways
- Valine, leucine and isoleucine degradation
